Organism: Physcomitrium patens
Source: MapMan bin assignment (MapMan store resource 542)

Genes assigned to this bin (4):
pp3c4_1710v3.1, pp3c3_34000v3.1, pp3c12_23740v3.1, pp3c10_18160v3.1

MapMan bin: Cell division > cell cycle organisation > metaphase to anaphase transition > Anaphase-Promoting Complex/Cyclosome (APC/C)-dependent ubiquitination > activator protein (CCS52)
Identifier: 13.2.4.1.3
Parent bin: Cell division > cell cycle organisation > metaphase to anaphase transition > Anaphase-Promoting Complex/Cyclosome (APC/C)-dependent ubiquitination
